Amino acids and related molecules in Tanticharoenia sakaeratensis NBRC 103193
Subsystem of EMBL GEMs Tanticharoenia sakaeratensis NBRC 103193, a genome-scale metabolic model of Tanticharoenia sakaeratensis NBRC 103193. It holds 4 reactions and 3 genes.
The model file names no subsystems; reactions are grouped by the subsystem or pathway that their identifiers have in BiGG, VMH, KEGG or MetaCyc, so a group may be only a fragment of its pathway.

- N2-Acetyl-L-ornithine + H2O -> Acetate + L Ornithine in the cytosol. Acetylornithine deacetylase (EC 3.5.1.14, 3.5.1.16), encoded by WP_048851209.1.
- N2-Acetyl-L-ornithine + L-Glutamate <-> N-Acetyl-L-glutamate + L Ornithine in the cytosol. Ornithine transacetylase (EC 2.3.1.35), no gene assigned.
- Reduced glutathione + H2O <-> Cys-Gly + L-Glutamate in the extracellular space. Gamma glutamyltransferase (EC 3.4.19, 3.4.19.13), encoded by WP_048850664.1.
- L-Glutamate + 3-(Imidazol-4-yl)-2-oxopropyl phosphate -> 2-Oxoglutarate + H+ + L-Histidinol phosphate in the cytosol. Histidinol phosphate transaminase (EC 2.6.1.9), encoded by WP_048846924.1.